A KEGG organism pathway
Organism: Aureibaculum algae (Prokaryotes > Bacteria > Bacteroidota > Aureibaculum)
Genes are placed on KEGG's reference pathway by orthology. The organism may not use every step.

[Reaction sequence 1]
(1) Propanoyl-CoA => (S)-Methylmalonyl-CoA. ATP + Propanoyl-CoA + HCO3- <=> ADP + Orthophosphate + (S)-Methylmalonyl-CoA (R01859, EC 6.4.1.3). Catalysed by propionyl-CoA carboxylase beta subunit: FF125_05135.
(2) (S)-Methylmalonyl-CoA <=> (R)-Methylmalonyl-CoA. (R)-Methylmalonyl-CoA <=> (S)-Methylmalonyl-CoA (R02765, EC 5.1.99.1). Catalysed by methylmalonyl-CoA/ethylmalonyl-CoA epimerase: mce (FF125_16430), mce (FF125_19345).
(3) (R)-Methylmalonyl-CoA <=> Succinyl-CoA (R00833, EC 5.4.99.2). Catalysed by methylmalonyl-CoA mutase: FF125_16020, scpA (FF125_16395), FF125_16400.

[Further reactions]
(Z)-But-2-ene-1,2,3-tricarboxylate <=> (2S,3R)-3-Hydroxybutane-1,2,3-tricarboxylate. (2S,3R)-3-Hydroxybutane-1,2,3-tricarboxylate <=> (Z)-But-2-ene-1,2,3-tricarboxylate + H2O (R04425, EC 4.2.1.99). Catalysed by aconitate hydratase A / 2-methylisocitrate dehydratase: FF125_19715.
Propanoyl-CoA <=> Propionyladenylate. Propionyladenylate + CoA <=> AMP + Propanoyl-CoA (R00926, EC 6.2.1.1). Catalysed by acetyl-CoA synthetase: acs (FF125_16755).
Propionyladenylate <=> Propanoate. ATP + Propanoate <=> Diphosphate + Propionyladenylate (R01354, EC 6.2.1.1). Catalysed by acetyl-CoA synthetase: acs.
Propanoyl phosphate <=> Propanoyl-CoA. Propanoyl-CoA + Orthophosphate <=> Propanoyl phosphate + CoA (R00921, EC 2.3.1.8). Catalysed by phosphate acetyltransferase: FF125_12250.
Thiamin diphosphate + 2-Oxobutanoate => 2-(alpha-Hydroxypropyl)thiamine diphosphate. 2-Oxobutanoate + Thiamin diphosphate <=> 2-(alpha-Hydroxypropyl)thiamine diphosphate + CO2 (R10996, EC 1.2.4.4). Catalysed by 2-oxoisovalerate dehydrogenase E1 component: FF125_11440.
2-(alpha-Hydroxypropyl)thiamine diphosphate + Enzyme N6-(lipoyl)lysine <=> Enzyme N6-(S-propyldihydrolipoyl)lysine + Thiamin diphosphate (R10997, EC 1.2.4.4). Catalysed by 2-oxoisovalerate dehydrogenase E1 component: FF125_11440.
Enzyme N6-(dihydrolipoyl)lysine => Enzyme N6-(lipoyl)lysine. Enzyme N6-(dihydrolipoyl)lysine + NAD+ <=> Enzyme N6-(lipoyl)lysine + NADH + H+ (R07618, EC 1.8.1.4). Catalysed by dihydrolipoyl dehydrogenase: lpdA (FF125_06080), lpdA (FF125_17795).
Propanoate <=> Propanoyl phosphate. ATP + Propanoate <=> ADP + Propanoyl phosphate (R01353, EC 2.7.2.1). Catalysed by acetate kinase: FF125_12255.
Propenoyl-CoA => Propanoyl-CoA. Propanoyl-CoA + NADP+ <=> Propenoyl-CoA + NADPH + H+ (R00919, EC 1.3.1.-). Catalysed by acrylyl-CoA reductase (NADPH): FF125_06195.
Acetyl-CoA => Malonyl-CoA. ATP + Acetyl-CoA + HCO3- <=> ADP + Orthophosphate + Malonyl-CoA (R00742, EC 6.4.1.2). Catalysed by acetyl-CoA carboxylase, biotin carboxylase subunit: accC (FF125_01450), accC (FF125_05140); acetyl-CoA carboxylase carboxyl transferase subunit alpha: FF125_12405; acetyl-CoA carboxylase carboxyl transferase subunit beta: accD (FF125_20440); acetyl-CoA carboxylase biotin carboxyl carrier protein: accB (FF125_01445).
Succinate <=> Succinyl-CoA. ATP + Succinate + CoA <=> ADP + Orthophosphate + Succinyl-CoA (R00405, EC 6.2.1.5). Catalysed by succinyl-CoA synthetase alpha subunit: sucD (FF125_12465); succinyl-CoA synthetase beta subunit: sucC (FF125_10475).
Glycerone phosphate => Methylglyoxal. Glycerone phosphate <=> Methylglyoxal + Orthophosphate (R01016, EC 4.2.3.3). Catalysed by methylglyoxal synthase: FF125_08155.
Methylglyoxal => Hydroxyacetone. Methylglyoxal + NADPH + H+ <=> Hydroxyacetone + NADP+ (R02528, EC 1.1.1.-). Catalysed by NADP-dependent alcohol dehydrogenase: FF125_10890.

The pathway described above: Propanoate metabolism - Aureibaculum algae
KEGG pathway fbe00640
Class: Metabolism > Carbohydrate metabolism
